MTF2: predicted functional interactions
Reactome functional interaction network. Organism: Homo sapiens.

- MTF2 has a predicted functional interaction (classifier score) with AEBP2 (0.89), EPOP (0.91), EZH1 (0.94), MBD2 (0.89), MBD3 (0.89), MTA2 (0.89), PHF19 (0.92), RTF1 (0.89).